Organism: Zoysia japonica ssp. nagirizaki
Source: MapMan bin assignment (PLAZA 5.0)

Genes assigned to this bin (1):
- Zjn_sc00056.1.g00810.1.am.mk

MapMan bin: Cell cycle organisation > mitosis and meiosis > sister chromatid separation > spindle assembly checkpoint machinery > checkpoint protein (MAD2)
Identifier: 13.3.4.5.4
Parent bin: Cell cycle organisation > mitosis and meiosis > sister chromatid separation > spindle assembly checkpoint machinery
